# Glycerolipid metabolism - Thioalkalivibrio sulfidiphilus
KEGG pathway tgr00561
Organism: Thioalkalivibrio sulfidiphilus (Prokaryotes > Bacteria > other Gammaproteobacteria > Thioalkalivibrio)
Derived from the reference map by orthology, which does not show that the pathway is active here.
Class: Metabolism > Lipid metabolism

[Reactions]
* 1-Acyl-sn-glycerol 3-phosphate => Phosphatidate. Phosphatidate + CoA <=> 1-Acyl-sn-glycerol 3-phosphate + Acyl-CoA (R02241, EC 2.3.1.51). Catalysed by 1-acyl-sn-glycerol-3-phosphate acyltransferase: Tgr7_3254.
* UDP-glucose => UDP-6-sulfoquinovose. UDP-glucose + Sulfite <=> UDP-6-sulfoquinovose + H2O (R05775, EC 3.13.1.1). Catalysed by UDP-sulfoquinovose synthase: Tgr7_2097.
* Acyl phosphate + sn-Glycerol 3-phosphate => 1-Acyl-sn-glycerol 3-phosphate. Acyl phosphate + sn-Glycerol 3-phosphate <=> 1-Acyl-sn-glycerol 3-phosphate + Orthophosphate (R12241, EC 2.3.1.275). Catalysed by acyl phosphate:glycerol-3-phosphate acyltransferase: Tgr7_3015.
* 1,2-Diacyl-sn-glycerol => Phosphatidate. ATP + 1,2-Diacyl-sn-glycerol <=> ADP + Phosphatidate (R02240, EC 2.7.1.107). Catalysed by diacylglycerol kinase (ATP): Tgr7_2754.
* 1,2-Diacyl-sn-glycerol => 1,2-Diacyl-3-alpha-D-glucosyl-sn-glycerol. UDP-glucose + 1,2-Diacyl-sn-glycerol <=> UDP + 1,2-Diacyl-3-alpha-D-glucosyl-sn-glycerol (R10850, EC 2.4.1.337). Catalysed by 1,2-diacylglycerol 3-alpha-glucosyltransferase: Tgr7_1999.
* D-Glycerate => 2-Phospho-D-glycerate. D-Glycerate + ATP <=> 2-Phospho-D-glycerate + ADP (R08572, EC 2.7.1.165). Catalysed by glycerate 2-kinase: Tgr7_0931.
* Acyl-[acyl-carrier protein] => Acyl phosphate. Acyl-[acyl-carrier protein] + Orthophosphate <=> Acyl phosphate + Acyl-carrier protein (R12240, EC 2.3.1.274). Catalysed by phosphate acyltransferase: Tgr7_1912.
